Acetyl-CoA biosynthesis in Glaciihabitans arcticus

Class: Metabolic intermediate biosynthesis. Proteins placed by automatic annotation (unreviewed entries).

Sub-pathway: acetyl-CoA from acetate
Step 1 of 2: acetate kinase (EC 2.7.2.1). Genes: ackA (EYE40_14590, A0A4Q9GM48)
  acetate + ATP = acetyl phosphate + ADP [RHEA:11352]
Step 2 of 2: phosphate acetyltransferase (EC 2.3.1.8). Genes: EYE40_14595 (A0A4Q9GRL4)
  acetyl-CoA + phosphate = acetyl phosphate + CoA [RHEA:19521]
